Phenylalanine biosynthesis I

Organism: Vigna radiata
Source: Plant Reactome R-VRA-1119389; GO: obsolete L-phenylalanine biosynthetic process from chorismate via phenylpyruvate (GO:0033585)

Inferred computationally, by protein orthology, from the curated rice pathway; names of forms and residue numbers follow that pathway's proteins.

Parent pathway: Amino acid biosynthesis

Steps in order:

1. chorismate mutase
CRSM [plastid stroma] → prephenate [cytosol]
Catalyst: chorismate mutase [cytosol], chorismate mutase activity (EC 5.4.99.5)
Where:
  CRSM = chorismic acid
  prephenate = prephenic acid
  chorismate mutase = any of LOC106763835, LOC106774706
Next: step 2

2. prephenate dehydratase
prephenate → phenylpyruvate + H2O + CO2
Compartment: cytosol
Catalyst: LOC106775776, prephenate dehydratase activity (EC 4.2.1.51)
Where:
  phenylpyruvate = keto-phenylpyruvic acid
Next: step 3

3. aromatic amino acid transferase
phenylpyruvate + L-Glu → L-Phe + 2OG
Compartment: cytosol
Catalyst: Homologues of aminotransferase / tyrosine transaminase, aromatic-amino-acid:2-oxoglutarate transaminase activity (EC 2.6.1.57)
Where:
  L-Glu = L-glutamate(1-)
  L-Phe = L-phenylalanine zwitterion
  2OG = 2-oxoglutarate(2-)
  Homologues of aminotransferase / tyrosine transaminase = any of LOC106754783, LOC106775828, LOC106754273
Leads on, in another pathway, to: Phenylalanine ammonia-lyase (in Phenylpropanoid biosynthesis, initial reactions)

Genes (6): LOC106754273, LOC106754783, LOC106763835, LOC106774706, LOC106775776, LOC106775828